A KEGG organism pathway
Organism: Devosia sp. H5989 (Prokaryotes > Bacteria > Alphaproteobacteria > Devosia)
Projected from a reference pathway through KEGG orthologs, so not all of it need apply to this organism.

## Reactions
* Chloranil => Tetrachlorohydroquinone. Tetrachlorohydroquinone + NAD+ <=> Chloranil + NADH + H+ (R11585, EC 1.1.1.404). Catalysed by tetrachlorobenzoquinone reductase: XM25_18610.
* 2-Chloromaleylacetate => 2-Maleylacetate. 2-Chloromaleylacetate + NADH <=> 2-Maleylacetate + NAD+ + Cl- (R05355, EC 1.3.1.32). Catalysed by maleylacetate reductase: XM25_14985.
* 2,5-Dichloro-carboxymethylenebut-2-en-4-olide => 2,5-Dichloro-4-oxohex-2-enedioate. 2,5-Dichloro-carboxymethylenebut-2-en-4-olide + H2O <=> 2,5-Dichloro-4-oxohex-2-enedioate (R06835, EC 3.1.1.45). Catalysed by carboxymethylenebutenolidase: XM25_05880.
* 2,5-Dichloro-4-oxohex-2-enedioate => 2-Chloro-3-oxoadipate. 2,5-Dichloro-4-oxohex-2-enedioate + 2 NADH + 2 H+ <=> 2-Chloro-3-oxoadipate + Hydrochloric acid + 2 NAD+ (R06848, EC 1.3.1.32). Catalysed by maleylacetate reductase: XM25_14985.
* Chloroacetic acid => Glycolate. Chloroacetic acid + H2O <=> Glycolate + Hydrochloric acid (R05287, EC 3.8.1.2). Catalysed by 2-haloacid dehalogenase: XM25_19225.
* cis-2-Chloro-4-carboxymethylenebut-2-en-1,4-olide => 2-Chloromaleylacetate. cis-2-Chloro-4-carboxymethylenebut-2-en-1,4-olide + H2O <=> 2-Chloromaleylacetate (R05511, EC 3.1.1.45). Catalysed by carboxymethylenebutenolidase: XM25_05880.
* trans-4-Carboxymethylenebut-2-en-4-olide => 2-Maleylacetate. trans-4-Carboxymethylenebut-2-en-4-olide + H2O <=> 2-Maleylacetate (R06838, EC 3.1.1.45). Catalysed by carboxymethylenebutenolidase: XM25_05880.
* cis-4-Carboxymethylenebut-2-en-4-olide => 2-Maleylacetate. cis-4-Carboxymethylenebut-2-en-4-olide + H2O <=> 2-Maleylacetate (R03893, EC 3.1.1.45). Catalysed by carboxymethylenebutenolidase: XM25_05880.
* Protoanemonin => cis-Acetylacrylate. Protoanemonin + H2O <=> cis-Acetylacrylate (R05510, EC 3.1.1.45). Catalysed by carboxymethylenebutenolidase: XM25_05880.
* 4-Chlorocatechol => 5-Chloro-2-hydroxymuconic semialdehyde. 4-Chlorocatechol + Oxygen <=> 5-Chloro-2-hydroxymuconic semialdehyde (R05406, EC 1.13.11.2). Catalysed by catechol 2,3-dioxygenase: XM25_22220.
* 2,3,5-Trichlorodienelactone => 2,3,5-Trichloromaleylacetate. 2,3,5-Trichlorodienelactone + H2O <=> 2,3,5-Trichloromaleylacetate (R09136, EC 3.1.1.45). Catalysed by carboxymethylenebutenolidase: XM25_05880.
* 2,3,5-Trichloromaleylacetate => 2,4-Dichloro-3-oxoadipate. 2,3,5-Trichloromaleylacetate + 2 NADH + 2 H+ <=> 2,4-Dichloro-3-oxoadipate + 2 NAD+ + Hydrochloric acid (R09137, EC 1.3.1.32). Catalysed by maleylacetate reductase: XM25_14985.
* 2,3,5-Trichloromaleylacetate => 2,4-Dichloro-3-oxoadipate. 2,3,5-Trichloromaleylacetate + 2 NADPH + 2 H+ <=> 2,4-Dichloro-3-oxoadipate + 2 NADP+ + Hydrochloric acid (R09138, EC 1.3.1.32). Catalysed by maleylacetate reductase: XM25_14985.

## Compounds on the reference map, across all species
CO2; Succinate; Catechol; Phenol; Glycolate; Hydroquinone; 2-Hydroxymuconate semialdehyde; Benzene; 4-Chlorophenol; 2-Maleylacetate; 4-Chlorocatechol; Pentachlorophenol; 2,4-Dichlorophenol; Benzene-1,2,4-triol; 3,5-Dichlorocatechol; Tetrachlorohydroquinone; 2-Chloro-cis,cis-muconate; 3-Chloro-cis,cis-muconate; 2,4-Dichlorophenoxyacetate; 2,4-Dichloro-cis,cis-muconate; cis-1,2-Dihydrobenzene-1,2-diol; cis-4-Carboxymethylenebut-2-en-4-olide; 2-Chloro-2,5-dihydro-5-oxofuran-2-acetate; cis-2-Chloro-4-carboxymethylenebut-2-en-1,4-olide; trans-2-Chloro-4-carboxymethylenebut-2-en-1,4-olide; 3-Chlorocatechol; 6-Chlorobenzene-1,2,4-triol; 2-Chloromaleylacetate; 1,2,4-Trichlorobenzene; gamma-Pentachlorocyclohexene; 1,3,4,6-Tetrachloro-1,4-cyclohexadiene; 2,4,5-Trichloro-2,5-cyclohexadiene-1-ol; 2,5-Dichloro-2,5-cyclohexadiene-1,4-diol; 2,5-Dichlorohydroquinone; Chlorohydroquinone; 2,5-Dichlorophenol; cis,cis-4-Hydroxymuconic semialdehyde; Chloroacetic acid; beta-1,2,3,4,5,6-Hexachlorocyclohexane; delta-3,4,5,6-Tetrachlorocyclohexene; Chlorobenzene; Lindane; 4-Chlorophenoxyacetate; 5-Chloro-2-hydroxymuconic semialdehyde; Protoanemonin; cis-Acetylacrylate; 1,4-Dichlorobenzene; 3,6-Dichloro-cis-1,2-dihydroxycyclohexa-3,5-diene; 3,6-Dichlorocatechol; 2,5-Dichloro-cis,cis-muconate; 2,6-Dichlorophenol; 2,6-Dichlorohydroquinone; 2,4,6-Trichlorophenol; 2,3,6-Trichlorohydroquinone; 2,4,5-Trichlorophenoxyacetic acid; 2,4,5-Trichlorophenol; 5-Chloro-1,2,4-trihydroxybenzene; 2-Hydroxy-1,4-benzoquinone; 5,6-Dichloro-1,3-cyclohexadiene; 3,4,6-Trichlorocatechol; 3,4,6-Trichloro-cis-1,2-dihydroxycyclohexa-3,5-diene; 2,3,5-Trichloro-cis,cis-muconate; 2,5-Dichloro-carboxymethylenebut-2-en-4-olide; 2,5-Dichloro-4-oxohex-2-enedioate; 2-Chloro-3-oxoadipate; 3-Chloro-cis-1,2-dihydroxycyclohexa-3,5-diene; trans-4-Carboxymethylenebut-2-en-4-olide; 2,4-Dichloroaniline; 4-Chloroaniline; beta-2,3,4,5,6-Pentachlorocyclohexanol; beta-2,3,5,6-Tetrachloro-1,4-cyclohexanediol; 3-Chloro-2-hydroxymuconic semialdehyde; 1,2,3,4-Tetrachlorobenzene; cis-Chlorobenzene dihydrodiol; Tetrachlorocatechol; Tetrachloro-cis,cis-muconate; 2,3,5-Trichlorodienelactone; 2,3,5-Trichloromaleylacetate; 2,4-Dichloro-3-oxoadipate; Chloranil; 2,6-Dichloro-p-benzoquinone; 2,5-Dichloro-p-benzoquinone; 5-Chloro-2-hydroxy-p-benzoquinone

The pathway described above: Chlorocyclohexane and chlorobenzene degradation - Devosia sp. H5989
KEGG pathway deq00361
Class: Metabolism > Xenobiotics biodegradation and metabolism

## Related pathways
* Citrate cycle (TCA cycle); Benzoate degradation; Glyoxylate and dicarboxylate metabolism
